fatty acid elongation -- saturated in Bipolaris sorokiniana
Subsystem of Bipolaris sorokiniana CarveFungi after stoichiometry correction (JorgeAEP/JorgeEspejel_MasterThesis), a genome-scale metabolic model of Bipolaris sorokiniana. It holds 12 reactions and 2 genes.
The model file names no subsystems; reactions are grouped by the subsystem or pathway that their identifiers have in BiGG, VMH, KEGG or MetaCyc, so a group may be only a fragment of its pathway.

- 3-oxo-decanoyl-[acp] + NADPH(4-) + H+ => (R)-3-hydroxy-decanoyl-[acp] + NADP(3-) in the cytosol. 3-oxoacyl-[acyl-carrier-protein] reductase (1.1.1.100), encoded by XP_007702272.1.
- 3-oxo-dodecanoyl-[acp] + NADPH(4-) => (R)-3-hydroxy-dodecanoyl-[acp] + 2 H+ + NADP(3-) in the cytosol. 3-oxoacyl-[acyl-carrier-protein] reductase (1.1.1.100), encoded by XP_007702272.1.
- 3-oxo-hexadecanoyl-[acp] + NADPH(4-) => (R)-3-hydroxy-palmitoyl-[acp] + 3 H+ + NADP(3-) in the cytosol. 3-oxoacyl-[acyl-carrier-protein] reductase (1.1.1.100), encoded by XP_007702272.1.
- 3-oxo-stearoyl-[acp] + NADPH(4-) => (R)-3-hydroxy-stearoyl-[acp] + H+ + NADP(3-) in the cytosol. 3-oxoacyl-[acyl-carrier-protein] reductase (1.1.1.100), encoded by XP_007702272.1.
- 3-oxo-tetradecanoyl-[acp] + NADPH(4-) => (R)-3-hydroxy-tetradecanoyl-[acp] + H+ + NADP(3-) in the cytosol. 3-oxoacyl-[acyl-carrier-protein] reductase (1.1.1.100), encoded by XP_007702272.1.
- 3-oxo-hexanoyl-[acp] + NADPH(4-) + H+ => (R)-3-hydroxy-hexanoyl-[acp] + NADP(3-) in the cytosol. 3-oxoacyl-[acyl-carrier-protein] reductase (1.1.1.100), encoded by XP_007702272.1.
- (R)-3-hydroxy-hexanoyl-[acp] + 2 H+ => H2O + (2E)-hexenoyl-[acp] in the cytosol. 3-hydroxyacyl-[acyl-carrier-protein] dehydratase (4.2.1.59) (EC 2.3.1.86), encoded by XP_007703182.1.
- 3-oxo-octanoyl-[acp] + NADPH(4-) + H+ => (R)-3-hydroxy-octanoyl-[acp] + NADP(3-) in the cytosol. 3-oxoacyl-[acyl-carrier-protein] reductase (1.1.1.100), encoded by XP_007702272.1.
- (R)-3-hydroxy-octanoyl-[acp] + 2 H+ => H2O + (2E)-octenoyl-[acp] in the cytosol. 3-hydroxyacyl-[acyl-carrier-protein] dehydratase (4.2.1.59) (EC 2.3.1.86), encoded by XP_007703182.1.
- (R)-3-hydroxy-butanoyl-[acp] + 8 H+ => (2E)-butenoyl-[acp] + H2O in the cytosol. 3-hydroxyacyl-[acyl-carrier-protein] dehydratase (4.2.1.59) (EC 2.3.1.86), encoded by XP_007703182.1.
- 3-hydroxyglutarate-methylester-[acp] => (2E)-glutarate-methylester-[acp] + H2O in the cytosol. 3-hydroxyacyl-[acyl-carrier-protein] dehydratase (4.2.1.59) (EC 2.3.1.86), encoded by XP_007703182.1.
- 3-hydroxypimelate-methylester-[acp] => (2E)-pimelate-methylester-[acp] + H2O in the cytosol. 3-hydroxyacyl-[acyl-carrier-protein] dehydratase (4.2.1.59) (EC 2.3.1.86), encoded by XP_007703182.1.